# Vesicle trafficking > post-Golgi trafficking > vesicle tethering > TRAPP-II complex-specific components > component TRS120/VAN4

Organism: Malus domestica
Source: MapMan bin assignment (PLAZA 5.0)

Genes assigned to this bin (1):
- MD15G1131100

Identifier: 22.3.4.6.1
Parent bin: Vesicle trafficking > post-Golgi trafficking > vesicle tethering > TRAPP-II complex-specific components
